Organism: Chitinibacter bivalviorum. Proteins placed by automatic annotation (unreviewed entries).

Member: glucose-1-phosphate adenylyltransferase (EC 2.7.7.27). Genes: glgC (HQ393_08595, A0A7H9BIL0)
  alpha-D-glucose 1-phosphate + ATP + H(+) = ADP-alpha-D-glucose + diphosphate [RHEA:12120]
Member: starch synthase (EC 2.4.1.21). Genes: glgA (HQ393_08590, A0A7H9BJ77)
  [(1->4)-alpha-D-glucosyl](n) + ADP-alpha-D-glucose = [(1->4)-alpha-D-glucosyl](n+1) + ADP + H(+) [RHEA:18189]
Other members. Genes: glgB (HQ393_08610, A0A7H9BIV2)

Pathway: glycogen biosynthesis (glycan biosynthesis) in Chitinibacter bivalviorum.
